One subsystem of 1867263.3 (emmamglass/ProbioticsAndWomensHealth), a genome-scale metabolic model of Elizabethkingia occulta: 5 reactions and 12 genes.
The model file names no subsystems; reactions are grouped by the subsystem or pathway that their identifiers have in BiGG, VMH, KEGG or MetaCyc, so a group may be only a fragment of its pathway.
Gene identifiers with a prefix, such as ego:BBD34_04035, appear to be sequence matches in KEGG and can belong to other species.

- Sulfatide + H2O ⇌ Sulfate + H+ + Cerebroside in the cytosol. Sulfatide sulfohydrolase (EC 3.1.6.1, 3.1.6.8), encoded by ego:BBD34_04035 or bcac:CGC64_04205 or add:HUW48_21470.
- Cerebroside + 5-acetamido-3,5-dideoxy-D-glycero-beta-D-galacto-non-2-ulopyranosonate ⇌ GM4 + H2O in the cytosol. Acylneuraminyl hydrolase (EC 3.2.1.18), encoded by tpyo:X956_00875 or stsi:A4E84_33700.
- Digalactosylceramide + H2O ⇌ beta D-Galactose + Cerebroside in the cytosol. Digalactosylceramide galactohydrolase (EC 3.2.1.22), encoded by ego:BBD34_16360 or ego:BBD34_16330.
- Sphingomyelin + H2O ⇌ Ceramide + Phosphocholine + H+ in the cytosol. Sphingomyelin cholinephosphohydrolase (EC 3.1.4.12), encoded by lis:LIL_10983.
- LacCer + H2O ⇌ alpha-D-Galactose + Glucocerebroside in the cytosol. R06099 (EC 3.2.1.23), encoded by ego:BBD34_02205 or egm:AYC65_19960 or eao:BD94_3668 or alus:STSP2_02529.

Genes: tpyo:X956_00875, stsi:A4E84_33700, ego:BBD34_04035, bcac:CGC64_04205, add:HUW48_21470, lis:LIL_10983, ego:BBD34_02205, egm:AYC65_19960, eao:BD94_3668, alus:STSP2_02529, ego:BBD34_16360, ego:BBD34_16330

Subsystem: Sphingolipid metabolism